Protein biosynthesis > ribosome biogenesis > small ribosomal subunit (SSU) > SSU proteome > component RPS21
Malus domestica, MapMan bin assignment (PLAZA 5.0)

Identifier: 17.1.3.1.23
Parent bin: Protein biosynthesis > ribosome biogenesis > small ribosomal subunit (SSU) > SSU proteome

Genes assigned to this bin (3):
- MD11G1125000
- MD13G1168900
- MD16G1170000
